A6HNJ3
Organism: Rattus norvegicus (translated from human by orthology)
Identifier: A6HNJ3

Regulation collected from pathway and interaction resources:
Lef1 activates A6HNJ3 [HPRD, SIGNOR; PMID 11696550]
Binding partners, no direction known: Alx1 [HINT, HPRD; PMID 9847249]